Organism: Rattus norvegicus (translated from human by orthology)

Regulation collected from pathway and interaction resources:
- Csnk2a1 (Casein kinase II subunit alpha) inhibits [this gene product] [HPRD, PhosphoPoint, PhosphoSite, SIGNOR, iPTMnet, phosphoELM; PMID 11290787]
- Csnk2a2 acts on [this gene product] [HPRD, PhosphoPoint, PhosphoSite, phosphoELM; PMID 11290787]
- A0A0G2JSI8 regulates transcription of [this gene product] [HTRIdb; PMID 20610535]
- Nfya induces transcription of [this gene product] [TRRUST, DoRothEA confidence D; PMID 12697323]
- Nfyb induces transcription of [this gene product] [TRRUST, DoRothEA confidence D; PMID 12697323]
- Nfyc (Nuclear transcription factor Y subunit gamma) induces transcription of [this gene product] [TRRUST, DoRothEA confidence D; PMID 12697323]
- Pbx1 induces transcription of [this gene product] [Pavlidis2021; PMID 16862184]
- Sp1 (Transcription factor Sp1) induces transcription of [this gene product] [RegNetwork, TRED, TRRUST, DoRothEA confidence A; PMID 12697323]
- Sp3 induces transcription of [this gene product] [RegNetwork, TRED, TRRUST, DoRothEA confidence A; PMID 12697323]
- Yy1 induces transcription of [this gene product] [TRRUST, DoRothEA confidence D; PMID 12697323]
- Phosphorylation at Ser132 by Csnk2a1 [PhosphoSite]
- Phosphorylation at Ser133 by Csnk2a1 [HPRD, KEA, PhosphoSite, SIGNOR, phosphoELM; PMID 11290787]; Csnk2a2 [HPRD, KEA, PhosphoSite, SIGNOR, phosphoELM; PMID 11290787]
- Phosphorylation at Thr203 by Csnk2a1 [PhosphoSite]
- Phosphorylation at Thr204 by Csnk2a1 [HPRD, KEA, PhosphoSite, SIGNOR, phosphoELM; PMID 11290787]; Csnk2a2 [HPRD, KEA, PhosphoSite, SIGNOR, phosphoELM; PMID 11290787]
- Binding partners, no direction known: A6KFI3 [IntAct, SPIKE; PMID 17308091]; Clk3 [HuRI, IntAct; PMID 25416956, 32296183]; Crebbp [HINT, HPRD; PMID 10435624, 11585930]; Pbx1 [InnateDB, Lit-BM-17, SPIKE; PMID 7729685]

Target: Hoxb7
Identifier: P18864
Protein name: Homeobox protein Hox-B7